# Carbohydrate metabolism > starch metabolism > degradation > hydrolysis and phosphorolysis > plastidial alpha-glucan phosphorylase

Organism: Brassica oleracea
Source: MapMan bin assignment (PLAZA 5.0)

Genes assigned to this bin (2):
- BolC2t11609H
- BolC7t44343H

Identifier: 3.2.3.3.4
Parent bin: Carbohydrate metabolism > starch metabolism > degradation > hydrolysis and phosphorolysis
